MapMan bin: Multi-process regulation > Programmed Cell Death (PCD) system > vacuole-mediated cell death > metacaspase-like regulator (MCP1)
Species: Solanum lycopersicum
Database: MapMan bin assignment (MapMan store resource 539)
Identifier: 27.2.11.2
Parent bin: Multi-process regulation > Programmed Cell Death (PCD) system > vacuole-mediated cell death

Genes assigned to this bin (6):
LOC101247964, LOC101247995, LOC101249016, LOC101260875, LOC101268763, MCA2
